1-deoxy-D-xylulose 5-phosphate biosynthesis in Acidithiobacillus ferridurans

Class: Metabolic intermediate biosynthesis. Proteins placed by automatic annotation (unreviewed entries).

Sub-pathway: 1-deoxy-D-xylulose 5-phosphate from D-glyceraldehyde 3-phosphate and pyruvate
Step 1 of 1: 1-deoxy-D-xylulose-5-phosphate synthase (EC 2.2.1.7). Genes: dxs (AFERRID_29690, A0A2Z6ILT7)
  D-glyceraldehyde 3-phosphate + pyruvate + H(+) = 1-deoxy-D-xylulose 5-phosphate + CO2 [RHEA:12605]
